# RNA processing > RNA modification > adenosine deamination > tRNA adenosine deaminase (TAD1)

Organism: Aegilops tauschii
Source: MapMan bin assignment (PLAZA 5.0)

Genes assigned to this bin (1):
- AET2Gv21254700

Identifier: 16.5.1.1
Parent bin: RNA processing > RNA modification > adenosine deamination
